Phospholipid biosynthesis in Microterricola viridarii ERGS5 02

Genome GCF_001542775.1 (Actinomycetota); 5 of 8 orthologous groups present.

- PlsC, 1-acyl-sn-glycerol-3-phosphate acyltransferase (COG0204; EC 2.3.1.51): AWU67_RS02885 (WP_234407407.1, 227 aa), AWU67_RS03990 (WP_067226851.1, 255 aa), AWU67_RS07450 (WP_067227446.1, 229 aa), AWU67_RS07520 (WP_234407390.1, 247 aa)
  a 1-acyl-sn-glycero-3-phosphate + an acyl-CoA = a 1,2-diacyl-sn-glycero-3-phosphate + CoA
- CdsA, CDP-diglyceride synthetase (COG0575; EC 2.7.7.41): AWU67_RS04285 (WP_082716767.1, 339 aa)
  a 1,2-diacyl-sn-glycero-3-phosphate + CTP + H(+) = a CDP-1,2-diacyl-sn-glycerol + diphosphate
- Cls, Phosphatidylserine/phosphatidylglycerophosphate/cardiolipin synthase (COG1502; EC 2.7.8.8): AWU67_RS00445 (WP_067225463.1, 492 aa), AWU67_RS10785 (WP_067228762.1, 490 aa)
  a CDP-1,2-diacyl-sn-glycerol + L-serine = a 1,2-diacyl-sn-glycero-3-phospho-L-serine + CMP + H(+)
- PgsA, Phosphatidylglycerophosphate synthase (COG0558; EC 2.7.8.5): AWU67_RS00275 (WP_082716668.1, 264 aa), AWU67_RS07505 (WP_067227469.1, 207 aa), AWU67_RS08855 (WP_082716874.1, 206 aa)
  a CDP-1,2-diacyl-sn-glycerol + sn-glycerol 3-phosphate = a 1,2-diacyl-sn-glycero-3-phospho-(1'-sn-glycero-3'-phosphate) + CMP + H(+)
- PgpB, Membrane-associated phospholipid phosphatase (COG0671; EC 3.1.3.27): AWU67_RS09765 (WP_067228350.1, 232 aa), AWU67_RS11825 (WP_067229243.1, 226 aa), AWU67_RS13710 (WP_082717007.1, 249 aa)
  a 1,2-diacyl-sn-glycero-3-phospho-(1'-sn-glycero-3'-phosphate) + H2O = a 1,2-diacyl-sn-glycero-3-phospho-(1'-sn-glycerol) + phosphate
Not found in this genome: PlsB (COG2937), Psd (COG0688), PgpA (COG1267)
